A KEGG organism pathway
Organism: Polaromonas naphthalenivorans (Prokaryotes > Bacteria > Betaproteobacteria > Polaromonas)
Projected from a reference pathway through KEGG orthologs, so not all of it need apply to this organism.

## Reaction sequence 1
1) alpha-D-Glucose => alpha-D-Glucose 6-phosphate. ATP + alpha-D-Glucose <=> ADP + alpha-D-Glucose 6-phosphate (R01786, EC 2.7.1.2). Catalysed by glucokinase: Pnap_3695.
2) alpha-D-Glucose 6-phosphate <=> D-Fructose 6-phosphate (R13199, EC 5.3.1.9). Catalysed by glucose-6-phosphate isomerase: Pnap_0655.
3) D-Fructose 6-phosphate => D-Fructose 1,6-bisphosphate. ATP + D-Fructose 6-phosphate <=> ADP + D-Fructose 1,6-bisphosphate (R00756, EC 2.7.1.11). Catalysed by 6-phosphofructokinase 2: Pnap_2080; ATP-dependent phosphofructokinase / diphosphate-dependent phosphofructokinase: Pnap_3557.
4) D-Fructose 1,6-bisphosphate <=> Glycerone phosphate + D-Glyceraldehyde 3-phosphate (R01068, EC 4.1.2.13). Catalysed by fructose-bisphosphate aldolase, class II: Pnap_1988, Pnap_3869.
5) Glycerone phosphate <=> D-Glyceraldehyde 3-phosphate. D-Glyceraldehyde 3-phosphate <=> Glycerone phosphate (R01015, EC 5.3.1.1). Catalysed by triosephosphate isomerase (TIM): Pnap_1422.
6) D-Glyceraldehyde 3-phosphate <=> 3-Phospho-D-glyceroyl phosphate. D-Glyceraldehyde 3-phosphate + Orthophosphate + NAD+ <=> 3-Phospho-D-glyceroyl phosphate + NADH + H+ (R01061, EC 1.2.1.12). Catalysed by glyceraldehyde 3-phosphate dehydrogenase (phosphorylating): Pnap_1986, Pnap_4055.
7) 3-Phospho-D-glyceroyl phosphate <=> 3-Phospho-D-glycerate. ATP + 3-Phospho-D-glycerate <=> ADP + 3-Phospho-D-glyceroyl phosphate (R01512, EC 2.7.2.3). Catalysed by phosphoglycerate kinase: Pnap_1987, Pnap_3874.
8) 3-Phospho-D-glycerate <=> 2-Phospho-D-glycerate. 2-Phospho-D-glycerate <=> 3-Phospho-D-glycerate (R01518, EC 5.4.2.11). Catalysed by 2,3-bisphosphoglycerate-dependent phosphoglycerate mutase: Pnap_0927; 2,3-bisphosphoglycerate-dependent phosphoglycerate mutase: Pnap_0514.
9) 2-Phospho-D-glycerate <=> Phosphoenolpyruvate. 2-Phospho-D-glycerate <=> Phosphoenolpyruvate + H2O (R00658, EC 4.2.1.11). Catalysed by enolase 1/2/3: Pnap_1183.
10) Phosphoenolpyruvate => Pyruvate. ATP + Pyruvate <=> ADP + Phosphoenolpyruvate (R00200, EC 2.7.1.40). Catalysed by pyruvate kinase: Pnap_3873.

## Reaction sequence 2
1) Oxaloacetate => Phosphoenolpyruvate. GTP + Oxaloacetate <=> GDP + Phosphoenolpyruvate + CO2 (R00431, EC 4.1.1.32). Catalysed by phosphoenolpyruvate carboxykinase (GTP): Pnap_0102. Alternatively: ITP + Oxaloacetate <=> IDP + Phosphoenolpyruvate + CO2 (R00726, EC 4.1.1.32). Catalysed by phosphoenolpyruvate carboxykinase (GTP): Pnap_0102.
2) Phosphoenolpyruvate <=> 2-Phospho-D-glycerate. Reaction R00658 (Pnap_1183), as in step 9 of reaction sequence 1.
3) 2-Phospho-D-glycerate <=> 3-Phospho-D-glycerate. Reaction R01518 (Pnap_0927, Pnap_0514), as in step 8 of reaction sequence 1.
4) 3-Phospho-D-glycerate <=> 3-Phospho-D-glyceroyl phosphate. Reaction R01512 (Pnap_1987, Pnap_3874), as in step 7 of reaction sequence 1.
5) 3-Phospho-D-glyceroyl phosphate <=> D-Glyceraldehyde 3-phosphate. Reaction R01061 (Pnap_1986, Pnap_4055), as in step 6 of reaction sequence 1.
6) D-Glyceraldehyde 3-phosphate <=> Glycerone phosphate. Reaction R01015 (Pnap_1422), as in step 5 of reaction sequence 1.
7) Glycerone phosphate + D-Glyceraldehyde 3-phosphate <=> D-Fructose 1,6-bisphosphate. Reaction R01068 (Pnap_1988, Pnap_3869), as in step 4 of reaction sequence 1.
8) D-Fructose 1,6-bisphosphate => D-Fructose 6-phosphate. D-Fructose 1,6-bisphosphate + H2O <=> D-Fructose 6-phosphate + Orthophosphate (R00762, EC 3.1.3.11). Catalysed by fructose-1,6-bisphosphatase I / sedoheptulose-1,7-bisphosphatase: Pnap_1982; fructose-1,6-bisphosphatase I: Pnap_1067.

## Reaction sequence 3
1) Pyruvate + Thiamin diphosphate => 2-(alpha-Hydroxyethyl)thiamine diphosphate. Pyruvate + Thiamin diphosphate <=> 2-(alpha-Hydroxyethyl)thiamine diphosphate + CO2 (R00014, EC 1.2.4.1). Catalysed by pyruvate dehydrogenase E1 component: Pnap_1781, Pnap_4757.
2) 2-(alpha-Hydroxyethyl)thiamine diphosphate + Enzyme N6-(lipoyl)lysine <=> [Dihydrolipoyllysine-residue acetyltransferase] S-acetyldihydrolipoyllysine + Thiamin diphosphate (R03270, EC 1.2.4.1). Catalysed by pyruvate dehydrogenase E1 component: Pnap_1781, Pnap_4757.
3) [Dihydrolipoyllysine-residue acetyltransferase] S-acetyldihydrolipoyllysine <=> Acetyl-CoA + Enzyme N6-(dihydrolipoyl)lysine. Acetyl-CoA + Enzyme N6-(dihydrolipoyl)lysine <=> CoA + [Dihydrolipoyllysine-residue acetyltransferase] S-acetyldihydrolipoyllysine (R02569, EC 2.3.1.12). Catalysed by pyruvate dehydrogenase E2 component (dihydrolipoyllysine-residue acetyltransferase): Pnap_1782.
Alternative to steps 1-3: Pyruvate => Acetyl-CoA. Pyruvate + CoA + NAD+ <=> Acetyl-CoA + CO2 + NADH + H+ (R00209, EC 1.2.1.104). Catalysed by pyruvate dehydrogenase E1 component: Pnap_1781, Pnap_4757; dihydrolipoyl dehydrogenase: Pnap_1784, Pnap_1858; pyruvate dehydrogenase E2 component (dihydrolipoyllysine-residue acetyltransferase): Pnap_1782.
4) Enzyme N6-(dihydrolipoyl)lysine <=> Enzyme N6-(lipoyl)lysine. Enzyme N6-(dihydrolipoyl)lysine + NAD+ <=> Enzyme N6-(lipoyl)lysine + NADH + H+ (R07618, EC 1.8.1.4). Catalysed by dihydrolipoyl dehydrogenase: Pnap_1784, Pnap_1858.

## Further reactions
beta-D-Glucose => beta-D-Glucose 6-phosphate. ATP + beta-D-Glucose <=> ADP + beta-D-Glucose 6-phosphate (R01600, EC 2.7.1.2). Catalysed by glucokinase: Pnap_3695.
alpha-D-Glucose 6-phosphate <=> beta-D-Glucose 6-phosphate (R02739, EC 5.1.3.15, 5.3.1.9). Catalysed by glucose-6-phosphate 1-epimerase: Pnap_1826; glucose-6-phosphate isomerase: Pnap_0655.
alpha-D-Glucose 6-phosphate <=> beta-D-Fructose 6-phosphate (R02740, EC 5.3.1.9). Catalysed by glucose-6-phosphate isomerase: Pnap_0655.
D-Fructose 6-phosphate <=> D-Fructose 1,6-bisphosphate. Diphosphate + D-Fructose 6-phosphate <=> Orthophosphate + D-Fructose 1,6-bisphosphate (R00764, EC 2.7.1.90). Catalysed by ATP-dependent phosphofructokinase / diphosphate-dependent phosphofructokinase: Pnap_3557.
Pyruvate <=> Phosphoenolpyruvate. ATP + Pyruvate + H2O <=> AMP + Phosphoenolpyruvate + Orthophosphate (R00199, EC 2.7.9.2). Catalysed by pyruvate, water dikinase: Pnap_2081, Pnap_2399.
Acetate => Acetyl-CoA. ATP + Acetate + CoA <=> AMP + Diphosphate + Acetyl-CoA (R00235, EC 6.2.1.1). Catalysed by acetyl-CoA synthetase: Pnap_2880.
Acetaldehyde <=> Acetate. Acetaldehyde + NAD+ + H2O <=> Acetate + NADH + H+ (R00710, EC 1.2.1.3). Catalysed by aldehyde dehydrogenase (NAD+): Pnap_1691; alcohol / (R,R)-butanediol / aldehyde dehydrogenase: Pnap_3852.
Acetaldehyde <=> Acetate. Acetaldehyde + NADP+ + H2O <=> Acetate + NADPH + H+ (R00711, EC 1.2.1.-). Catalysed by aldehyde dehydrogenase: Pnap_3013.
Ethanol <=> Acetaldehyde. Ethanol + NAD+ <=> Acetaldehyde + NADH + H+ (R00754, EC 1.1.1.1). Catalysed by S-(hydroxymethyl)glutathione dehydrogenase / alcohol dehydrogenase: Pnap_1230; alcohol dehydrogenase, propanol-preferring: Pnap_2299; alcohol / (R,R)-butanediol / aldehyde dehydrogenase: Pnap_3852.
D-Glucose 1-phosphate <=> alpha-D-Glucose 6-phosphate (R00959, EC 5.4.2.2). Catalysed by phosphoglucomutase: Pnap_4496.
Ethanol <=> Acetaldehyde. Ethanol + 2 Ferricytochrome c <=> 2 Ferrocytochrome c + Acetaldehyde + 2 H+ (R05198, EC 1.1.2.8). Catalysed by alcohol dehydrogenase (cytochrome c): Pnap_0726.

The pathway described above: Glycolysis / Gluconeogenesis - Polaromonas naphthalenivorans
KEGG pathway pna00010
Class: Metabolism > Carbohydrate metabolism

Glycolysis is the process of converting glucose into pyruvate and generating small amounts of ATP (energy) and NADH (reducing power). It is a central pathway that produces important precursor metabolites: six-carbon compounds of glucose-6P and fructose-6P and three-carbon compounds of glycerone-P, glyceraldehyde-3P, glycerate-3P, phosphoenolpyruvate, and pyruvate. Acetyl-CoA, another important precursor metabolite, is produced by oxidative decarboxylation of pyruvate. When the enzyme genes of this pathway are examined in completely sequenced genomes, the reaction steps of three-carbon compounds from glycerone-P to pyruvate form a conserved core module, which is found in almost all organisms and which sometimes contains operon structures in bacterial genomes. Gluconeogenesis is a synthesis pathway of glucose from noncarbohydrate precursors. It is essentially a reversal of glycolysis with minor variations of alternative paths.

## Modules complete in this genome
Glycolysis, core module involving three-carbon compounds (M00002)
Gluconeogenesis, oxaloacetate => fructose-6P (M00003)
Glycolysis (Embden-Meyerhof pathway), glucose => pyruvate (M00001)
Pyruvate oxidation, pyruvate => acetyl-CoA (M00307)
